A KEGG organism pathway
Organism: Erwinia tracheiphila (Prokaryotes > Bacteria > Enterobacteria > Erwinia)
Genes are placed on KEGG's reference pathway by orthology. The organism may not use every step.
Only part of this genome's gene assignments is listed here.

[Reaction sequence 1]
Step 1: GTP => 2,5-Diamino-6-(5-phospho-D-ribosylamino)pyrimidin-4(3H)-one. GTP + 4 H2O <=> Formate + 2,5-Diamino-6-(5-phospho-D-ribosylamino)pyrimidin-4(3H)-one + 2 Orthophosphate (R00425, EC 3.5.4.25). Catalysed by GTP cyclohydrolase II: ribA (LU633_12545).
Step 2: 2,5-Diamino-6-(5-phospho-D-ribosylamino)pyrimidin-4(3H)-one => 5-Amino-6-(5'-phosphoribosylamino)uracil. 2,5-Diamino-6-(5-phospho-D-ribosylamino)pyrimidin-4(3H)-one + H2O <=> 5-Amino-6-(5'-phosphoribosylamino)uracil + Ammonia (R03459, EC 3.5.4.26). Catalysed by diaminohydroxyphosphoribosylaminopyrimidine deaminase / 5-amino-6-(5-phosphoribosylamino)uracil reductase: ribD (LU633_22665).
Step 3: 5-Amino-6-(5'-phosphoribosylamino)uracil => 5-Amino-6-(5'-phospho-D-ribitylamino)uracil. 5-Amino-6-(5'-phospho-D-ribitylamino)uracil + NADP+ <=> 5-Amino-6-(5'-phosphoribosylamino)uracil + NADPH + H+ (R03458, EC 1.1.1.193). Catalysed by diaminohydroxyphosphoribosylaminopyrimidine deaminase / 5-amino-6-(5-phosphoribosylamino)uracil reductase: ribD.
Step 4: 5-Amino-6-(5'-phospho-D-ribitylamino)uracil => 5-Amino-6-(1-D-ribitylamino)uracil. 5-Amino-6-(5'-phospho-D-ribitylamino)uracil + H2O <=> 5-Amino-6-(1-D-ribitylamino)uracil + Orthophosphate (R07280, EC 3.1.3.104). Catalysed by FMN hydrolase / 5-amino-6-(5-phospho-D-ribitylamino)uracil phosphatase: yigB (LU633_24860).
Step 5: New starting compound: D-Ribulose 5-phosphate => L-3,4-Dihydroxybutan-2-one 4-phosphate. D-Ribulose 5-phosphate <=> L-3,4-Dihydroxybutan-2-one 4-phosphate + Formate (R07281, EC 4.1.99.12). Catalysed by 3,4-dihydroxy 2-butanone 4-phosphate synthase: ribB (LU633_04320).
Step 6: 5-Amino-6-(1-D-ribitylamino)uracil + L-3,4-Dihydroxybutan-2-one 4-phosphate => 6,7-Dimethyl-8-(D-ribityl)lumazine. 5-Amino-6-(1-D-ribitylamino)uracil + L-3,4-Dihydroxybutan-2-one 4-phosphate <=> 6,7-Dimethyl-8-(D-ribityl)lumazine + 2 H2O + Orthophosphate (R04457, EC 2.5.1.78). Catalysed by 6,7-dimethyl-8-ribityllumazine synthase: ribE (LU633_22670).
Step 7: 6,7-Dimethyl-8-(D-ribityl)lumazine => Riboflavin. 2 6,7-Dimethyl-8-(D-ribityl)lumazine <=> Riboflavin + 5-Amino-6-(1-D-ribitylamino)uracil (R00066, EC 2.5.1.9). Catalysed by riboflavin synthase: LU633_14100.
Step 8: Riboflavin => FMN. ATP + Riboflavin <=> ADP + FMN (R00549, EC 2.7.1.26). Catalysed by riboflavin kinase / FMN adenylyltransferase: ribF (LU633_21230).
Step 9: FMN => FAD. ATP + FMN <=> Diphosphate + FAD (R00161, EC 2.7.7.2). Catalysed by riboflavin kinase / FMN adenylyltransferase: ribF.

[Further reactions]
* FMN => Riboflavin. FMN + H2O <=> Riboflavin + Orthophosphate (R00548, EC 3.1.3.102). Catalysed by FMN hydrolase / 5-amino-6-(5-phospho-D-ribitylamino)uracil phosphatase: yigB.
* Riboflavin => Reduced riboflavin. Reduced riboflavin + NADP+ <=> Riboflavin + NADPH + H+ (R05707, EC 1.5.1.41). Catalysed by NAD(P)H-flavin reductase: fre (LU633_24695).
* FMN => Reduced FMN. Reduced FMN + NAD+ <=> FMN + NADH + H+ (R05705, EC 1.5.1.41). Catalysed by NAD(P)H-flavin reductase: fre.
* Dimethylallyl phosphate + Reduced FMN => Prenylated FMNH2. Dimethylallyl phosphate + Reduced FMN <=> Prenylated FMNH2 + Orthophosphate (R11225, EC 2.5.1.129). Catalysed by flavin prenyltransferase: LU633_17505.
* Riboflavin => Reduced riboflavin. Reduced riboflavin + NAD+ <=> Riboflavin + NADH + H+ (R09750, EC 1.5.1.41). Catalysed by NAD(P)H-flavin reductase: fre.

Name of this pathway: Riboflavin metabolism - Erwinia tracheiphila
KEGG pathway etp00740
Class: Metabolism > Metabolism of cofactors and vitamins

[Modules complete in this genome]
* Riboflavin biosynthesis, plants and bacteria, GTP => riboflavin/FMN/FAD (M00125)
